MapMan bin: Protein homeostasis > ubiquitin-proteasome system > ubiquitin-fold protein conjugation > Cullin-based ubiquitylation complexes > CUL3-BTB E3 ubiquitin ligase complexes > BTB/POZ substrate adaptor activities > substrate adaptor (NCL/NCH)
Species: Secale cereale
Database: MapMan bin assignment (PLAZA 5.0)
Identifier: 19.2.2.8.2.2.9
Parent bin: Protein homeostasis > ubiquitin-proteasome system > ubiquitin-fold protein conjugation > Cullin-based ubiquitylation complexes > CUL3-BTB E3 ubiquitin ligase complexes > BTB/POZ substrate adaptor activities

Genes assigned to this bin (1):
- GWHGASIY038050
